L-serine biosynthesis in Paraburkholderia xenovorans LB400

Class: Amino-acid biosynthesis. Proteins placed by automatic annotation (unreviewed entries).

Sub-pathway: L-serine from 3-phospho-D-glycerate
Step 2 of 3: phosphoserine transaminase (EC 2.6.1.52). Genes: serC (Bxe_A0976, Q13VB8)
  O-phospho-L-serine + 2-oxoglutarate = 3-phosphooxypyruvate + L-glutamate [RHEA:14329]
  4-(phosphooxy)-L-threonine + 2-oxoglutarate = (R)-3-hydroxy-2-oxo-4-phosphooxybutanoate + L-glutamate [RHEA:16573]
Step 3 of 3: phosphoserine phosphatase (EC 3.1.3.3). Genes: Bxe_A2331 (Q13Z50)
  O-phospho-D-serine + H2O = D-serine + phosphate [RHEA:24873]
  O-phospho-L-serine + H2O = L-serine + phosphate [RHEA:21208]
